Glycosylphosphatidylinositol-anchor biosynthesis in Oncorhynchus kisutch

Class: Glycolipid biosynthesis. Proteins placed by automatic annotation (unreviewed entries).

Member: phosphatidylinositol N-acetylglucosaminyltransferase (EC 2.4.1.198). Genes: PIGA (A0A8C7IAN0), piga (A0A8C7J071)
  a 1,2-diacyl-sn-glycero-3-phospho-(1D-myo-inositol) + UDP-N-acetyl-alpha-D-glucosamine = a 6-(N-acetyl-alpha-D-glucosaminyl)-1-(1,2-diacyl-sn-glycero-3-phospho)-1D-myo-inositol + UDP + H(+) [RHEA:14789]
Other members. Genes: PIGV (A0A8C7CJS6), ENSOKIG00005012939.1 (A0A8C7FMK0), PIGH (A0A8C7GCB3), PIGC (A0A8C7GDF3), PIGM (A0A8C7GFG0), PIGU (A0A8C7GZ53), PIGO (A0A8C7H283), PIGG (A0A8C7H2J2), PIGF (A0A8C7HVE0), PIGS (A0A8C7HZS8), LOC109870484 (A0A8C7I9S3), PIGK (A0A8C7IAF0), PIGX (A0A8C7J300), PIGW (A0A8C7JSL4), PIGN (A0A8C7KHT0), PIGP (A0A8C7L049), PIGL (A0A8C7MKE5)
